One subsystem of Gut microbiome atlas model msp_1056, a genome-scale metabolic model of unclassified Sutterella (metagenomic species pangenome msp_1056): 16 reactions.
The model file names no subsystems; reactions are grouped by the subsystem or pathway that their identifiers have in BiGG, VMH, KEGG or MetaCyc, so a group may be only a fragment of its pathway.

reaction | equation | compartment | EC | gene rule | PMID
(R)-Mevalonate:NAD+ oxidoreductase (CoA-acetylating) | 2 NAD + CoA + Mevalonic acid <=> 2 NADH + 2 H+ + HMG-CoA | cytosol | 1.1.1.88 | - | -
ATP:(R)-5-phosphomevalonate phosphotransferase | ATP + 5-phosphomevalonate <=> ADP + 5-diphosphomevalonate | cytosol | 2.7.4.2 | - | -
ATP:(R)-5-diphosphomevalonate carboxy-lyase (dehydrating) | ATP + 5-diphosphomevalonate => ADP + Phosphate + CO2 + Isopentenyldiphosphate | cytosol | 4.1.1.33 | - | -
Isopentenyl-diphosphate delta3-delta2-isomerase | Isopentenyldiphosphate <=> DMAPP | cytosol | 5.3.3.2 | - | -
Dimethylallyl-diphosphate:isopentenyl-diphosphate | Isopentenyldiphosphate + DMAPP => PPi + Geranyldiphosphate | cytosol | 2.5.1.1, 2.5.1.10, 2.5.1.29 | - | -
Geranyl-diphosphate:isopentenyl-diphosphate geranyltrans-transferase | Isopentenyldiphosphate + Geranyldiphosphate => PPi + Farnesyldiphosphate | cytosol | 2.5.1.1, 2.5.1.10, 2.5.1.29 | - | -
trans,trans-Farnesyl-diphosphate:isopentenyl-diphosphate | Isopentenyldiphosphate + Farnesyldiphosphate => PPi + Geranylgeranyl diphosphate | cytosol | 2.5.1.29 | - | -
decaprenyl synthase | 7 Isopentenyldiphosphate + Farnesyldiphosphate => 7 PPi + all trans Decaprenyl diphosphate | cytosol | 2.5.1.91 | - | -
di-trans,poly-cis-Decaprenyl-diphosphate:isopentenyl-diphosphate | 7 Isopentenyldiphosphate + trans,trans,cis-Geranylgeranyl diphosphate => 7 PPi + Bactoprenyl diphosphate | cytosol | 2.5.1.31 | - | -
CTP: 2-C-Methyl-D-erythritol 4-phosphate cytidylyltransferase | CTP + 2-C-methyl-D-erythritol4-phosphate <=> PPi + 4--cytidine5-diphospho-2-C-methyl-D-erythritol | cytosol | 2.7.7.60 | - | -
ATP: 4-(Cytidine 5'-diphospho)-2-C-methyl-D-erythritol | ATP + 4--cytidine5-diphospho-2-C-methyl-D-erythritol <=> ADP + 2-phospho-4--cytidine5-diphospho-2-C-methyl-D-erythritol | cytosol | 2.7.1.148 | - | -
2-Phospho-4-(cytidine 5'-diphospho)-2-C-methyl-D-erythritol | CMP + 2-C-methyl-D-erythritol2-4-cyclodiphosphate => 2-phospho-4--cytidine5-diphospho-2-C-methyl-D-erythritol | cytosol | 4.6.1.12 | - | -
1-Deoxy-D-xylulose-5-phosphate isomeroreductase | NADP + 2-C-methyl-D-erythritol4-phosphate <=> NADPH + H+ + 1-deoxy-D-xylulose5-phosphate | cytosol | 1.1.1.267 | - | -
(E)-4-hydroxy-3-methylbut-2-en-1-yl-diphosphate:oxidized ferredoxinoxidoreductase (hydrating) | 2-C-methyl-D-erythritol2-4-cyclodiphosphate + 2 Reducedferredoxin <=> H2O + 1-Hydroxy-2-methyl-2-butenyl 4-diphosphate + 2 Oxidizedferredoxin | cytosol | 1.17.7.1 | - | -
isopentenyl-diphosphate:NAD(P)+ oxidoreductase | NADPH + H+ + 1-Hydroxy-2-methyl-2-butenyl 4-diphosphate => H2O + NADP + Isopentenyldiphosphate | cytosol | 1.17.1.2 | - | -
1-hydroxy-2-methyl-2-(E)-butenyl 4-diphosphate reductase (dmpp) | NADH + H+ + 1-Hydroxy-2-methyl-2-butenyl 4-diphosphate => H2O + NAD + DMAPP | cytosol | 1.17.1.2 | - | -

Subsystem: Terpenoid backbone biosynthesis